Organism: Staphylococcus epidermidis RP62A. Proteins placed by automatic annotation (unreviewed entries).

Member: glycine oxidase (EC 1.4.3.19). Genes: SERP2071 (Q5HLB6)
  glycine + O2 + H2O = glyoxylate + H2O2 + NH4(+) [RHEA:11532]

Pathway: thiamine diphosphate biosynthesis (cofactor biosynthesis) in Staphylococcus epidermidis RP62A.
